Organism: Brachypodium distachyon
Source: MapMan bin assignment (PLAZA 5.0)

Genes assigned to this bin (1):
- LOC100829230 (nudix hydrolase 23, chloroplastic)

MapMan bin: Coenzyme metabolism > FMN/FAD biosynthesis > FAD pyrophosphatase
Identifier: 7.10.12
Parent bin: Coenzyme metabolism > FMN/FAD biosynthesis
